Pathway: Biotin metabolism - Conexibacter woesei
KEGG pathway cwo00780
Organism: Conexibacter woesei (Prokaryotes > Bacteria > Actinomycetota > Conexibacter)
Genes are placed on KEGG's reference pathway by orthology. The organism may not use every step.
Class: Metabolism > Metabolism of cofactors and vitamins

Biotin (vitamin H or vitamin B7) is the essential cofactor of biotin-dependent carboxylases, such as pyruvate carboxylase and acetyl-CoA carboxylase. Mammals cannot synthesize biotin, while in bacteria, fungi, and plants it is synthesized from pimelate thioester through different pathways. In E. coli and many organisms, pimelate thioester is derived from malonyl-ACP. The pathway starts with the methylation to malonyl-ACP methyl ester, followed by the fatty acid chain elongation cycle to form pimeloyl-ACP methyl ester, which is then demethylated to form pimeloyl-ACP. Pimeloyl-ACP is converted to biotin through the final four steps in the biotin bicyclic ring assembly, which are conserved among biotin-producing organisms. In B. subtilis, biotin is derived from pimeloyl-ACP formed by oxidative cleavage of long-chain acyl-ACPs. Some bacteria synthesize biotin from pimeloyl-CoA derived from pimelate. Biotin is covalently attached to biotin-dependent carboxylase by biotin protein ligase, also known as holocarboxylase synthase in mammals, to form an active holocarboxylase. After degradation of the biotinylated carboxylase into biocytin, it is further degraded by biotinidase to release free biotin, which is recycled in holocarboxylase synthesis. Biotin is catabolized by beta-oxidation of the valeric acid side chain or oxidation of sulfur in the heterocyclic ring.

Biotin biosynthesis, pimeloyl-ACP/CoA => biotin (module M00123, complete in this genome)
1. Pimeloyl-[acyl-carrier protein] => 8-Amino-7-oxononanoate. Pimeloyl-[acyl-carrier protein] + L-Alanine <=> 8-Amino-7-oxononanoate + Acyl-carrier protein + CO2 (R10124, EC 2.3.1.47). Catalysed by 8-amino-7-oxononanoate synthase: Cwoe_0424, Cwoe_1635, Cwoe_1570.
2. New starting compound: Pimeloyl-CoA => 8-Amino-7-oxononanoate. Pimeloyl-CoA + L-Alanine <=> 8-Amino-7-oxononanoate + CoA + CO2 (R03210, EC 2.3.1.47). Catalysed by 8-amino-7-oxononanoate synthase: Cwoe_0424, Cwoe_1635, Cwoe_1570.
3. 8-Amino-7-oxononanoate => 7,8-Diaminononanoate. S-Adenosyl-L-methionine + 8-Amino-7-oxononanoate <=> S-Adenosyl-4-methylthio-2-oxobutanoate + 7,8-Diaminononanoate (R03231, EC 2.6.1.62). Catalysed by adenosylmethionine---8-amino-7-oxononanoate aminotransferase: Cwoe_0421.
4. 7,8-Diaminononanoate => Dethiobiotin. ATP + 7,8-Diaminononanoate + CO2 <=> ADP + Orthophosphate + Dethiobiotin (R03182, EC 6.3.3.3). Catalysed by dethiobiotin synthetase: Cwoe_1568.
5. Dethiobiotin => Biotin. Dethiobiotin + Sulfur donor + 2 S-Adenosyl-L-methionine + 2 e- + 2 H+ <=> Biotin + 2 L-Methionine + 2 5'-Deoxyadenosine (R01078, EC 2.8.1.6). Catalysed by biotin synthase: Cwoe_1571, Cwoe_0422.

Further reactions
- Malonyl-[acp] methyl ester => 3-Ketoglutaryl-[acp] methyl ester. Malonyl-[acp] methyl ester + Malonyl-[acyl-carrier protein] <=> 3-Ketoglutaryl-[acp] methyl ester + CO2 + Acyl-carrier protein (R10115, EC 2.3.1.179). Catalysed by 3-oxoacyl-[acyl-carrier-protein] synthase II: Cwoe_4158.
- 3-Ketoglutaryl-[acp] methyl ester => 3-Hydroxyglutaryl-[acp] methyl ester. 3-Ketoglutaryl-[acp] methyl ester + NADPH + H+ <=> 3-Hydroxyglutaryl-[acp] methyl ester + NADP+ (R10116, EC 1.1.1.100). Catalysed by 3-oxoacyl-[acyl-carrier protein] reductase: Cwoe_1947, Cwoe_2353, Cwoe_4011, Cwoe_1585, Cwoe_0196, Cwoe_0409, Cwoe_0110, Cwoe_0120, Cwoe_4160, Cwoe_0372, Cwoe_4387, Cwoe_1940, Cwoe_1942, Cwoe_2045, Cwoe_3977, Cwoe_3311.
- Glutaryl-[acp] methyl ester => 3-Ketopimeloyl-[acp] methyl ester. Glutaryl-[acp] methyl ester + Malonyl-[acyl-carrier protein] <=> 3-Ketopimeloyl-[acp] methyl ester + CO2 + Acyl-carrier protein (R10119, EC 2.3.1.179). Catalysed by 3-oxoacyl-[acyl-carrier-protein] synthase II: Cwoe_4158.
- 3-Ketopimeloyl-[acp] methyl ester => 3-Hydroxypimeloyl-[acp] methyl ester. 3-Ketopimeloyl-[acp] methyl ester + NADPH + H+ <=> 3-Hydroxypimeloyl-[acp] methyl ester + NADP+ (R10120, EC 1.1.1.100). Catalysed by 3-oxoacyl-[acyl-carrier protein] reductase: Cwoe_1947, Cwoe_2353, Cwoe_4011, Cwoe_1585, Cwoe_0196, Cwoe_0409, Cwoe_0110, Cwoe_0120, Cwoe_4160, Cwoe_0372, Cwoe_4387, Cwoe_1940, Cwoe_1942, Cwoe_2045, Cwoe_3977, Cwoe_3311.
- 8-Amino-7-(carboxyamino)nonanoate => Dethiobiotin. 8-Amino-7-(carboxyamino)nonanoate + ATP <=> Dethiobiotin + ADP + Orthophosphate (R12934, EC 6.3.3.3). Catalysed by dethiobiotin synthetase: Cwoe_1568.
- Biotin => Biotinyl-5'-AMP. ATP + Biotin <=> Diphosphate + Biotinyl-5'-AMP (R01074, EC 6.3.4.15). Catalysed by BirA family transcriptional regulator, biotin operon repressor / biotin---[acetyl-CoA-carboxylase] ligase: Cwoe_5881.
- Biotinyl-5'-AMP => Holo-[carboxylase]. Biotinyl-5'-AMP + Apo-[carboxylase] <=> AMP + Holo-[carboxylase] (R05145, EC 6.3.4.15). Catalysed by BirA family transcriptional regulator, biotin operon repressor / biotin---[acetyl-CoA-carboxylase] ligase: Cwoe_5881.

Modules complete in this genome
- Biotin biosynthesis, pimeloyl-ACP/CoA => biotin (M00123)
